Organism: Spirodela polyrhiza
Source: MapMan bin assignment (MapMan store resource 545)

Genes assigned to this bin (2):
- spipo29g0006300
- spipo3g0021200

MapMan bin: External stimuli response > pathogen > defense mechanisms > WRKY33-dependent plant immunity > WRKY33-activating protein (SIB)
Identifier: 26.9.3.3.2
Parent bin: External stimuli response > pathogen > defense mechanisms > WRKY33-dependent plant immunity
